Haecon_GEMv07 (haecon-GEM): Pyrimidine metabolism
Organism: Haemonchus contortus
69 reactions and 41 genes.

- ADP + CTP <-> ATP + CDP in the mitochondria. ATP:CDP phosphotransferase, encoded by V3C99_006384. PMID 132087.
- ADP + dCTP <-> ATP + dCDP in the cytosol. ATP:dCDP phosphotransferase, encoded by V3C99_006384. PMID 11768308, 2546816, 2832402.
- ADP + dCDP <-> ATP + dCMP in the cytosol. ATP:dCMP phosphotransferase, encoded by V3C99_013510. PMID 10462544, 11912132.
- dCMP + H2O -> deoxycytidine + Pi in the cytosol. 2'-deoxycytidine 5'-monophosphate phosphohydrolase, encoded by V3C99_002548 or V3C99_005535 or V3C99_017395. PMID 11690631, 17405878, 6284244, 7999131.
- deoxycytidine + H2O -> deoxyuridine + NH3 in the cytosol. deoxycytidine aminohydrolase, encoded by V3C99_000351 or V3C99_005426.
- deoxyuridine + dGTP -> dGDP + dUMP + H+ in the cytosol. MAR06623, encoded by V3C99_007351. PMID 11812127.
- 5,10-methylene-THF + dUMP <-> dihydrofolate + dTMP in the cytosol. 5,10-Methylenetetrahydrofolate:dUMP C-methyltransferase, encoded by V3C99_006240. PMID 15375535, 15992031, 34155, 3567221, 8621617.
- dTMP + H2O -> Pi + thymidine in the cytosol. thymidylate 5'-phosphohydrolase, encoded by V3C99_002548 or V3C99_005535 or V3C99_017395. PMID 14235544, 15262124, 15990964.
- 2-deoxy-D-ribose-1-phosphate + thymine <-> Pi + thymidine in the cytosol. thymidine:phosphate deoxy-alpha-D-ribosyltransferase, no gene assigned. PMID 15262124, 15990964. reaction added by gap filling
- ADP + dTDP <-> ATP + dTMP in the cytosol. ATP:dTMP phosphotransferase, encoded by V3C99_010977. PMID 8845311.
- ATP + dUDP -> ADP + dUTP in the mitochondria. ATP:dUDP phosphotransferase, encoded by V3C99_006384. PMID 132087.
- dUTP + H2O -> dUMP + H+ + PPi in the mitochondria. dUTP nucleotidohydrolase, encoded by V3C99_002302 or V3C99_013281. PMID 8631816.
- dUTP + H2O + oxidized thioredoxin <-> thioredoxin + UTP in the mitochondria. 2'-deoxyuridine 5'-triphosphate:oxydized-thioredoxin 2'-oxidoreductase, encoded by (V3C99_000041 and V3C99_001910 and V3C99_014447) or (V3C99_000041 and V3C99_001910). PMID 6997299, 8483833.
- dADP + dTTP <-> dATP + dTDP in the mitochondria. MAR06615, encoded by V3C99_006384. PMID 3026468.
- dADP + dTDP <-> dATP + dTMP in the mitochondria. MAR06612, encoded by V3C99_010977. PMID 8024690.
- dTMP + H2O -> Pi + thymidine in the mitochondria. thymidylate 5'-phosphohydrolase, encoded by V3C99_002548 or V3C99_005535 or V3C99_017395. PMID 14235544, 15262124, 15990964.
- ATP + dTMP -> ADP + dTDP in the mitochondria. DTMP Kinase in Mitochondria, encoded by V3C99_010977. PMID 17403938.
- dADP + dTTP <-> dATP + dTDP in the nucleus. MAR06616, encoded by V3C99_006384. PMID 3026468.
- dADP + dTDP <-> dATP + dTMP in the nucleus. MAR06613, encoded by V3C99_010977. PMID 8024690.
- 2-methyl-3-oxopropanoate + alanine <-> D-3-amino-isobutanoate + pyruvate in the mitochondria. (R)-3-Amino-2-methylpropanoate:pyruvate aminotransferase, encoded by V3C99_004601. PMID 5773299.
- H+ + NADPH + oxidized thioredoxin -> NADP+ + thioredoxin in the cytosol. NADPH:oxidized-thioredoxin oxidoreductase, encoded by V3C99_009732. PMID 10462449, 11060283, 15110392.
- ADP + UDP <-> ATP + UMP in the cytosol. ATP:UMP phosphotransferase, encoded by V3C99_013510. PMID 10462544, 11912132, 132087, 7581800, 8867780.
- H2O + UMP -> Pi + uridine in the cytosol. uridine 5'-monophosphate phosphohydrolase, encoded by V3C99_005535 or V3C99_017395.
- ITP + uridine -> H+ + IDP + UMP in the cytosol. MAR03969, encoded by V3C99_015901 or V3C99_015902.
- Pi + uridine <-> ribose-1-phosphate + uracil in the cytosol. uridine:phosphate alpha-D-ribosyltransferase, encoded by V3C99_000905. PMID 8339277.
- PRPP + uracil -> PPi + UMP in the cytosol. UMP:diphosphate phospho-alpha-D-ribosyltransferase, encoded by V3C99_005604.
- 5,6-Dihydrouracil + NADP+ <-> H+ + NADPH + uracil in the cytosol. 5,6-Dihydrouracil:NADP+ oxidoreductase, encoded by V3C99_001992 or V3C99_004348. PMID 15450176, 8429016.
- H2O + pseudouridine-5-phosphate <-> ribose-5-phosphate + uracil in the cytosol. uracil hydro-lyase (adding D-ribose 5-phosphate, encoded by V3C99_014532.
- ATP + uridine -> ADP + H+ + UMP in the cytosol. ATP:uridine 5'-phosphotransferase, encoded by V3C99_009409 or V3C99_015901 or V3C99_015902. PMID 11306702, 9923963.
- dUTP + uridine -> dUDP + H+ + UMP in the cytosol. MAR05352, encoded by V3C99_009409 or V3C99_015901 or V3C99_015902. PMID 11306702, 11494055, 64250, 9923963.
- ADP + dUTP <-> ATP + dUDP in the cytosol. ATP:dUDP phosphotransferase, encoded by V3C99_006384. PMID 132087.
- 2 ATP + glutamine + H2O + HCO3- -> 2 ADP + carbamoyl-phosphate + glutamate + 2 H+ + Pi in the cytosol. HCO3-:L-glutamine amido-ligase (ADP-forming, carbamate-phosphorylating), encoded by V3C99_005746. PMID 2472341, 29209, 8089153.
- H+ + N-carbamoyl-L-aspartate + Pi <-> aspartate + carbamoyl-phosphate in the cytosol. carbamoyl-phosphate:L-aspartate carbamoyltransferase, encoded by V3C99_005746. PMID 13319326, 29209.
- H2O + UDP -> H+ + Pi + UMP in the endoplasmic reticulum. UDP phosphohydrolase, encoded by V3C99_002598 or V3C99_004584 or V3C99_014108. PMID 10858452.
- H2O + UDP -> H+ + Pi + UMP in the extracellular. UDP phosphohydrolase, encoded by V3C99_002598 or V3C99_004584 or V3C99_014108. PMID 10858452.
- H2O + UDP-glucose -> glucose-1-phosphate + 2 H+ + UMP in the cytosol. UDP-glucose glucophosphohydrolase, encoded by V3C99_014140 or V3C99_015312. PMID 11579996, 11946484, 12429023, 12846830, 1315502, 2822037, 2848456, 3001038, 4403504, 7532398, 7860751, 8001561.
- CMP + H2O -> cytidine + Pi in the cytosol. cytidine-5'-monophosphate phosphohydrolase, encoded by V3C99_002548 or V3C99_005535 or V3C99_017395. PMID 7479738.
- cytidine + GTP -> CMP + GDP + H+ in the cytosol. GTP:cytidine 5'-phosphotransferase, encoded by V3C99_007477 or V3C99_008847.
- cytidine + H2O -> NH3 + uridine in the cytosol. Cytidine aminohydrolase, encoded by V3C99_000351 or V3C99_005426. PMID 17066440, 17560270, 17640070, 17672864, 18306229.
- cytidine + dUTP -> CMP + dUDP + H+ in the cytosol. MAR04676, encoded by V3C99_009409 or V3C99_015901 or V3C99_015902. PMID 11306702, 9923963.
- CMP + H2O -> cytidine + Pi in the extracellular. cytidine-5'-monophosphate phosphohydrolase, encoded by V3C99_002548 or V3C99_005535 or V3C99_017395. PMID 7479738.
- H+ + PEP + UDP -> pyruvate + UTP in the cytosol. UTP:pyruvate 2-O-phosphotransferase, encoded by V3C99_004974. PMID 1009117, 7154942.
- dTDP + H+ + PEP <-> dTTP + pyruvate in the cytosol. MAR06627, encoded by V3C99_004974. PMID 8967971, 10585400.
- dADP + dTTP <-> dATP + dTDP in the cytosol. MAR06614, encoded by V3C99_006384. PMID 3026468.
- ADP + dTTP <-> ATP + dTDP in the cytosol. ATP:dTDP phosphotransferase, encoded by V3C99_006384. PMID 132087.
- ADP + UTP <-> ATP + UDP in the cytosol. ATP:UDP phosphotransferase, encoded by V3C99_006384. PMID 132087.
- ATP + NH3 + UTP -> ADP + CTP + H+ + Pi in the cytosol. UTP:ammonia ligase (ADP-forming), encoded by V3C99_016132. PMID 10064135, 7695960, 8365402, 932036.
- ADP + CTP <-> ATP + CDP in the cytosol. ATP:CDP phosphotransferase, encoded by V3C99_006384. PMID 132087.
- ATP + glutamine + H2O + UTP -> ADP + CTP + glutamate + 2 H+ + Pi in the cytosol. UTP:L-glutamine amido-ligase (ADP-forming), encoded by V3C99_016132. PMID 16820675, 932036.
- H2O + UTP -> H+ + PPi + UMP in the extracellular. uridine triphosphate pyrophosphohydrolase, encoded by V3C99_002302. PMID 15652174, 16752921, 17095758.
- 5,6-Dihydrouracil + H2O -> 3-ureidopropionate + H+ in the cytosol. 5,6-Dihydrouracil amidohydrolase, encoded by V3C99_009811. PMID 2827580.
- H+ + NADH + thymine -> dihydrothymine + NAD+ in the cytosol. 5,6-dihydrothymine:NAD+ oxidoreductase, encoded by V3C99_001992 or V3C99_004348. PMID 1260500, 8615641.
- dihydrothymine + H2O -> 3-ureidoisobutyrate + H+ in the cytosol. (R)-5,6-dihydrothymine amidohydrolase, encoded by V3C99_009811. PMID 17065093.
- 3-ureidoisobutyrate + H+ + H2O -> CO2 + D-3-amino-isobutanoate + NH3 in the cytosol. (R)-3-ureidoisobutyrate amidohydrolase, encoded by V3C99_013517. PMID 10542323, 3678231, 11508704, 5773299.
- H+ + NADH + thymine -> dihydrothymine + NAD+ in the mitochondria. 5,6-dihydrothymine:NAD+ oxidoreductase, encoded by V3C99_001992 or V3C99_004348. PMID 1260500, 8615641.
- H+ + NADPH + thymine -> dihydrothymine + NADP+ in the cytosol. 5,6-Dihydrothymine:NADP+ oxidoreductase, encoded by V3C99_001992 or V3C99_004348. PMID 15450176.
- (S)-dihydroorotate + H2O <-> H+ + N-carbamoyl-L-aspartate in the cytosol. (S)-dihydroorotate amidohydrolase, encoded by V3C99_005746. PMID 2903106, 4831620.
- (S)-dihydroorotate + FMN <-> orotate + FMNH2 in the cytosol. (S)-dihydroorotate:NAD+ oxidoreductase, encoded by V3C99_003607 or V3C99_015081. PMID 184741, 199900, 216313, 2540819, 3733756, 6186531, 7196415, 8925840, 9179295.
- orotate + PRPP -> orotidine-5-phosphate + PPi in the cytosol. Orotidine-5'-phosphate:diphosphate phospho-alpha-D-ribosyl-transferase, encoded by V3C99_016193. PMID 6338005.
- H+ + orotidine-5-phosphate -> CO2 + UMP in the cytosol. orotidine-5'-phosphate carboxy-lyase (UMP-forming), encoded by V3C99_016193. PMID 856170, 8631878, 9042911.
- dCTP + H2O -> dUTP + NH3 in the cytosol. dCTP aminohydrolase, no gene assigned.
- dUTP + H2O -> dUMP + H+ + PPi in the cytosol. DUTP Diphosphatase, no gene assigned.
- dADP + H2O + mitooxidized thioredoxin -> ADP + mitothioredoxin in the mitochondria. 2'-deoxyadenosine 5'-diphosphate:oxidized-thioredoxin 2'-oxidoreductase, encoded by (V3C99_000041 and V3C99_001910 and V3C99_014447) or (V3C99_000041 and V3C99_001910). PMID 5553404, 5671058.
- dGDP + H2O + mitooxidized thioredoxin -> GDP + mitothioredoxin in the mitochondria. 2'-deoxyguanosine 5'-diphosphate:oxidized-thioredoxin 2'-oxidoreductase, encoded by (V3C99_000041 and V3C99_001910 and V3C99_014447) or (V3C99_000041 and V3C99_001910). PMID 5553404, 5671058.
- H+ + mitooxidized thioredoxin + NADPH -> mitothioredoxin + NADP+ in the mitochondria. NADPH:oxidized-thioredoxin oxidoreductase, encoded by V3C99_001116 or V3C99_009732. PMID 5553404, 5671058.
- thioredoxin + UTP -> dUTP + H2O + oxidized thioredoxin in the nucleus. 2'-deoxyuridine 5'-triphosphate:oxydized-thioredoxin 2'-oxidoreductase, encoded by (V3C99_000041 and V3C99_001910 and V3C99_014447) or (V3C99_000041 and V3C99_001910). PMID 6997299, 8483833.
- 2-deoxy-D-ribose-1-phosphate + H2O -> deoxyribose + Pi in the cytosol. MAR08072, no gene assigned.
- cytosine + H2O -> NH3 + uracil in the cytosol. Cytosine aminohydrolase, no gene assigned.
- H2O + dGTP -> H+ + PPi + dGMP in the extracellular. 2-Deoxyguanosine 5-Triphosphate Pyrophosphohydrolase, encoded by V3C99_002302. PMID 15652174, 16752921, 17095758.